Lipid metabolism > fatty acid biosynthesis > acetyl-CoA carboxylation
Setaria viridis, MapMan bin assignment (PLAZA 5.0)

Identifier: 5.1.3
Parent bin: Lipid metabolism > fatty acid biosynthesis
Child terms with annotated genes: Lipid metabolism > fatty acid biosynthesis > acetyl-CoA carboxylation > monomeric acetyl-CoA carboxylase (2)

Lipid metabolism > fatty acid biosynthesis > acetyl-CoA carboxylation > monomeric acetyl-CoA carboxylase (2):
- LOC117839308 (acetyl-CoA carboxylase 1)
- LOC117863583 (acetyl-CoA carboxylase 2)
